A KEGG organism pathway
Organism: Phyllopteryx taeniolatus (common seadragon) (Eukaryotes > Animals > Fishes > other Teleostei)
The steps and any description are KEGG's general ones. This genome's genes are matched to them by orthology.

[Reaction sequence 1]
1. GTP => Formamidopyrimidine nucleoside triphosphate. GTP + H2O <=> Formamidopyrimidine nucleoside triphosphate (R00428, EC 3.5.4.16). Catalysed by GTP cyclohydrolase IA: gch2 (133469157), gch1 (133473489).
2. Formamidopyrimidine nucleoside triphosphate => 2,5-Diaminopyrimidine nucleoside triphosphate. Formamidopyrimidine nucleoside triphosphate + H2O <=> 2,5-Diaminopyrimidine nucleoside triphosphate + Formate (R05046, EC 3.5.4.16). Catalysed by GTP cyclohydrolase IA: gch2, gch1.
3. 2,5-Diaminopyrimidine nucleoside triphosphate <=> 2,5-Diamino-6-(5'-triphosphoryl-3',4'-trihydroxy-2'-oxopentyl)-amino-4-oxopyrimidine (R05048, EC 3.5.4.16). Catalysed by GTP cyclohydrolase IA: gch2, gch1.
4. 2,5-Diamino-6-(5'-triphosphoryl-3',4'-trihydroxy-2'-oxopentyl)-amino-4-oxopyrimidine => 7,8-Dihydroneopterin 3'-triphosphate. 7,8-Dihydroneopterin 3'-triphosphate + H2O <=> 2,5-Diamino-6-(5'-triphosphoryl-3',4'-trihydroxy-2'-oxopentyl)-amino-4-oxopyrimidine (R04639, EC 3.5.4.16). Catalysed by GTP cyclohydrolase IA: gch2, gch1.
5. 7,8-Dihydroneopterin 3'-triphosphate => 6-Pyruvoyltetrahydropterin. 7,8-Dihydroneopterin 3'-triphosphate <=> 6-Pyruvoyltetrahydropterin + Triphosphate (R04286, EC 4.2.3.12). Catalysed by 6-pyruvoyltetrahydropterin/6-carboxytetrahydropterin synthase: pts (133469181).
6. 6-Pyruvoyltetrahydropterin => Tetrahydrobiopterin. Tetrahydrobiopterin + 2 NADP+ <=> 6-Pyruvoyltetrahydropterin + 2 NADPH + 2 H+ (R08208, EC 1.1.1.153). Catalysed by sepiapterin reductase: sprb (133474916), spra (133489979).

[Reaction sequence 2]
1. GTP => (8S)-3',8-Cyclo-7,8-dihydroguanosine 5'-triphosphate. GTP + S-Adenosyl-L-methionine + Reduced acceptor <=> (8S)-3',8-Cyclo-7,8-dihydroguanosine 5'-triphosphate + 5'-Deoxyadenosine + L-Methionine + Acceptor (R09394, EC 4.1.99.22). Catalysed by GTP 3',8-cyclase / cyclic pyranopterin monophosphate synthase: mocs1 (133487379).
2. (8S)-3',8-Cyclo-7,8-dihydroguanosine 5'-triphosphate => Precursor Z. (8S)-3',8-Cyclo-7,8-dihydroguanosine 5'-triphosphate + H2O <=> Precursor Z + Diphosphate (R11372, EC 4.6.1.17). Catalysed by GTP 3',8-cyclase / cyclic pyranopterin monophosphate synthase: mocs1.
3. Precursor Z => Molybdopterin. Precursor Z + 2 Thiocarboxy-[sulfur-carrier protein] <=> Molybdopterin + 2 Sulfur-carrier protein (R09395, EC 2.8.1.12). Catalysed by molybdopterin synthase catalytic subunit: 133465026.
4. Molybdopterin => Adenylated molybdopterin. ATP + Molybdopterin <=> Diphosphate + Adenylated molybdopterin (R09726, EC 2.7.7.75). Catalysed by gephyrin: gphnb (133468280), gphna (133487703).
5. Adenylated molybdopterin => Molybdoenzyme molybdenum cofactor. Adenylated molybdopterin + Molybdate <=> Molybdoenzyme molybdenum cofactor + AMP + H2O (R09735, EC 2.10.1.1). Catalysed by gephyrin: gphnb, gphna.

[Reaction sequence 3 (genes listed for only part of it)]
1. GTP => Formamidopyrimidine nucleoside triphosphate. Reaction R00428 (gch2, gch1), as in step 1 of reaction sequence 1.
2. Formamidopyrimidine nucleoside triphosphate => 2,5-Diaminopyrimidine nucleoside triphosphate. Reaction R05046 (gch2, gch1), as in step 2 of reaction sequence 1.
3. 2,5-Diaminopyrimidine nucleoside triphosphate => 2,5-Diamino-6-(5'-triphosphoryl-3',4'-trihydroxy-2'-oxopentyl)-amino-4-oxopyrimidine. Reaction R05048 (gch2, gch1), as in step 3 of reaction sequence 1.
4. 2,5-Diamino-6-(5'-triphosphoryl-3',4'-trihydroxy-2'-oxopentyl)-amino-4-oxopyrimidine => 7,8-Dihydroneopterin 3'-triphosphate. Reaction R04639 (gch2, gch1), as in step 4 of reaction sequence 1.
5. 7,8-Dihydroneopterin 3'-triphosphate => Dihydroneopterin phosphate. Reaction R04638. No gene is listed for this step.
6. Dihydroneopterin phosphate => 7,8-Dihydroneopterin. Reaction R04621. No gene is listed for this step.
  Alternative to steps 5-6: 7,8-Dihydroneopterin 3'-triphosphate => 7,8-Dihydroneopterin. 7,8-Dihydroneopterin 3'-triphosphate + 3 H2O <=> 7,8-Dihydroneopterin + 3 Orthophosphate (R04620, EC 3.1.3.1). Catalysed by alkaline phosphatase: 133480539, 133481319, alp3 (133482442), alpl (133483823).
7. 7,8-Dihydroneopterin => 6-(Hydroxymethyl)-7,8-dihydropterin. Reaction R03504. No gene is listed for this step.
8. 6-(Hydroxymethyl)-7,8-dihydropterin => 6-Hydroxymethyl-7,8-dihydropterin diphosphate. Reaction R03503. No gene is listed for this step.
9. From the product of step 7: 6-(Hydroxymethyl)-7,8-dihydropterin => Dihydropteroate. Reaction R03066. No gene is listed for this step.
10. From the product of step 8: 6-Hydroxymethyl-7,8-dihydropterin diphosphate => Dihydropteroate. Reaction R03067. No gene is listed for this step.
11. Dihydropteroate => Dihydrofolate. ATP + Dihydropteroate + L-Glutamate <=> ADP + Orthophosphate + Dihydrofolate (R02237, EC 6.3.2.17). Catalysed by folylpolyglutamate synthase: fpgs (133489971).
12. Dihydrofolate <=> Tetrahydrofolate. Tetrahydrofolate + NAD+ <=> Dihydrofolate + NADH + H+ (R00936, EC 1.5.1.3). Catalysed by dihydrofolate reductase: dhfr (133473426), zgc:153031 (133477615). Alternatively: Tetrahydrofolate + NADP+ <=> Dihydrofolate + NADPH + H+ (R00939, EC 1.5.1.3). Catalysed by dihydrofolate reductase: dhfr, zgc:153031.

[Further reactions]
  7,8-Dihydroneopterin 3'-triphosphate => 6-Carboxy-5,6,7,8-tetrahydropterin. 7,8-Dihydroneopterin 3'-triphosphate + H2O <=> 6-Carboxy-5,6,7,8-tetrahydropterin + Acetaldehyde + Triphosphate (R09959, EC 4.1.2.50). Catalysed by 6-pyruvoyltetrahydropterin/6-carboxytetrahydropterin synthase: pts.
  Dihydrofolate <=> Folate. Dihydrofolate + NAD+ <=> Folate + NADH + H+ (R02235, EC 1.5.1.3). Catalysed by dihydrofolate reductase: dhfr, zgc:153031.
  Folate => Tetrahydrofolate. Tetrahydrofolate + 2 NAD+ <=> Folate + 2 NADH + 2 H+ (R00937, EC 1.5.1.3). Catalysed by dihydrofolate reductase: dhfr, zgc:153031.
  Tetrahydrofolate <=> THF-L-glutamate. ATP + Tetrahydrofolate + L-Glutamate <=> ADP + Orthophosphate + THF-L-glutamate (R00942, EC 6.3.2.17). Catalysed by folylpolyglutamate synthase: fpgs.
  Folate => Tetrahydrofolate. Tetrahydrofolate + 2 NADP+ <=> Folate + 2 NADPH + 2 H+ (R00940, EC 1.5.1.3). Catalysed by dihydrofolate reductase: dhfr, zgc:153031.
  Dihydrofolate <=> Folate. Dihydrofolate + NADP+ <=> Folate + NADPH + H+ (R02236, EC 1.5.1.3). Catalysed by dihydrofolate reductase: dhfr, zgc:153031.
  6-Pyruvoyltetrahydropterin => 6-Lactoyl-5,6,7,8-tetrahydropterin. 6-Lactoyl-5,6,7,8-tetrahydropterin + NADP+ <=> 6-Pyruvoyltetrahydropterin + NADPH + H+ (R04285, EC 1.1.1.184, 1.1.1.21). Catalysed by aldehyde reductase: 133471589; carbonyl reductase 1: cbr1 (133485480).
  6-Lactoyl-5,6,7,8-tetrahydropterin => Tetrahydrobiopterin. Tetrahydrobiopterin + NADP+ <=> 6-Lactoyl-5,6,7,8-tetrahydropterin + NADPH + H+ (R01813, EC 1.1.1.153). Catalysed by sepiapterin reductase: sprb, spra.
  Tetrahydrobiopterin => 4a-Hydroxytetrahydrobiopterin. L-Phenylalanine + Tetrahydrobiopterin + Oxygen <=> L-Tyrosine + 4a-Hydroxytetrahydrobiopterin (R07211, EC 1.14.16.1). Catalysed by phenylalanine-4-hydroxylase: pah (133471848).
  4a-Hydroxytetrahydrobiopterin => Dihydrobiopterin. 4a-Hydroxytetrahydrobiopterin <=> Dihydrobiopterin + H2O (R04734, EC 4.2.1.96). Catalysed by 4a-hydroxytetrahydrobiopterin dehydratase: 133467149, pcbd1 (133485356).
  Dihydrobiopterin <=> Tetrahydrobiopterin. Dihydrobiopterin + NADH + H+ <=> Tetrahydrobiopterin + NAD+ (R01793, EC 1.5.1.34). Catalysed by dihydropteridine reductase: qdpra (133484384).
  Tetrahydrobiopterin => 4a-Hydroxytetrahydrobiopterin. L-Tyrosine + Tetrahydrobiopterin + Oxygen <=> 3,4-Dihydroxy-L-phenylalanine + 4a-Hydroxytetrahydrobiopterin (R07212, EC 1.14.16.2). Catalysed by tyrosine 3-monooxygenase: th2 (133471847), th (133478228).
  Tetrahydrobiopterin => 4a-Hydroxytetrahydrobiopterin. L-Tryptophan + Tetrahydrobiopterin + Oxygen <=> 5-Hydroxy-L-tryptophan + 4a-Hydroxytetrahydrobiopterin (R07213, EC 1.14.16.4). Catalysed by tryptophan 5-monooxygenase: 133468963, tph1a (133478519), tph2 (133478734).
  Dihydrobiopterin <=> Tetrahydrobiopterin. Dihydrobiopterin + NADPH + H+ <=> Tetrahydrobiopterin + NADP+ (R01794, EC 1.5.1.34). Catalysed by dihydropteridine reductase: qdpra.
  7,8-Dihydrobiopterin => Tetrahydrobiopterin. Tetrahydrobiopterin + NADP+ <=> 7,8-Dihydrobiopterin + NADPH + H+ (R11765, EC 1.5.1.3). Catalysed by dihydrofolate reductase: dhfr, zgc:153031.
  Sepiapterin => 7,8-Dihydrobiopterin. 7,8-Dihydrobiopterin + NADP+ <=> Sepiapterin + NADPH + H+ (R02975, EC 1.1.1.153, 1.1.1.184). Catalysed by sepiapterin reductase: sprb, spra; carbonyl reductase 1: cbr1.
  6-Pyruvoyltetrahydropterin => 6-(1'-Hydroxy-2'-oxopropyl)-tetrahydropterin. 6-(1'-Hydroxy-2'-oxopropyl)-tetrahydropterin + NADP+ <=> 6-Pyruvoyltetrahydropterin + NADPH + H+ (R11763, EC 1.1.1.153). Catalysed by sepiapterin reductase: sprb, spra.
  6-(1'-Hydroxy-2'-oxopropyl)-tetrahydropterin => Tetrahydrobiopterin. Tetrahydrobiopterin + NADP+ <=> 6-(1'-Hydroxy-2'-oxopropyl)-tetrahydropterin + NADPH + H+ (R11764, EC 1.1.1.21). Catalysed by aldehyde reductase: 133471589.
  Molybdoenzyme molybdenum cofactor => Thio-molybdenum cofactor. Molybdoenzyme molybdenum cofactor + L-Cysteine + Reduced acceptor + H+ <=> Thio-molybdenum cofactor + L-Alanine + H2O + Acceptor (R11583, EC 2.8.1.9). Catalysed by molybdenum cofactor sulfurtransferase: mocos (133486076).
  THF-polyglutamate <=> THF-polyglutamate. ATP + THF-polyglutamate(n) + L-Glutamate <=> ADP + Orthophosphate + THF-polyglutamate(n+1) (R04241, EC 6.3.2.17). Catalysed by folylpolyglutamate synthase: fpgs.
  THF-polyglutamate => Tetrahydrofolate. THF-polyglutamate + (n-1) H2O <=> Tetrahydrofolate + (n-1) L-Glutamate (R04242, EC 3.4.19.9). Catalysed by gamma-glutamyl hydrolase: ggh (133470019), gghl (133475203).

The pathway described above: Folate biosynthesis - Phyllopteryx taeniolatus (common seadragon)
KEGG pathway ptao00790
Class: Metabolism > Metabolism of cofactors and vitamins

[Modules complete in this genome]
  Tetrahydrobiopterin biosynthesis, GTP => BH4 (M00842)
  Molybdenum cofactor biosynthesis, GTP => molybdenum cofactor (M00880)
